Organism: Moorella mulderi DSM 14980. Proteins placed by automatic annotation (unreviewed entries).

Sub-pathway: N(2)-acetyl-L-ornithine from L-glutamate
Step 1 of 4: amino-acid N-acetyltransferase (EC 2.3.1.1); glutamate N-acetyltransferase (EC 2.3.1.35). Genes: argJ (MOMUL_02120, A0A151B0S0)
  L-glutamate + acetyl-CoA = N-acetyl-L-glutamate + CoA + H(+) [RHEA:24292]
  N(2)-acetyl-L-ornithine + L-glutamate = N-acetyl-L-glutamate + L-ornithine [RHEA:15349]
Step 2 of 4: acetylglutamate kinase (EC 2.7.2.8). Genes: argB (MOMUL_02110, A0A151B112)
  N-acetyl-L-glutamate + ATP = N-acetyl-L-glutamyl 5-phosphate + ADP [RHEA:14629]
Step 3 of 4: N-acetyl-gamma-glutamyl-phosphate reductase (EC 1.2.1.38). Genes: argC (MOMUL_02130, A0A151B158)
  N-acetyl-L-glutamate 5-semialdehyde + phosphate + NADP(+) = N-acetyl-L-glutamyl 5-phosphate + NADPH + H(+) [RHEA:21588]
Step 4 of 4: acetylornithine transaminase (EC 2.6.1.11). Genes: argD (MOMUL_02100, A0A151B0Q9)
  N(2)-acetyl-L-ornithine + 2-oxoglutarate = N-acetyl-L-glutamate 5-semialdehyde + L-glutamate [RHEA:18049]

Sub-pathway: carbamoyl phosphate from bicarbonate
Step 1 of 1: carbamoyl-phosphate synthase (glutamine-hydrolyzing) (EC 6.3.5.5). Genes: carA (MOMUL_11550, A0A151AYC7)
  hydrogencarbonate + L-glutamine + 2 ATP + H2O = carbamoyl phosphate + L-glutamate + 2 ADP + phosphate + 2 H(+) [RHEA:18633]
  L-glutamine + H2O = L-glutamate + NH4(+) [RHEA:15889]
Step 1 of 1: carbamoyl-phosphate synthase (glutamine-hydrolyzing) (EC 6.3.5.5); carbamoyl-phosphate synthase (ammonia) (EC 6.3.4.16). Genes: carB (MOMUL_11540, A0A151AYC5)
  hydrogencarbonate + L-glutamine + 2 ATP + H2O = carbamoyl phosphate + L-glutamate + 2 ADP + phosphate + 2 H(+) [RHEA:18633]
  hydrogencarbonate + NH4(+) + 2 ATP = carbamoyl phosphate + 2 ADP + phosphate + 2 H(+) [RHEA:18029]

Sub-pathway: L-arginine from L-ornithine and carbamoyl phosphate
Step 2 of 3: argininosuccinate synthase (EC 6.3.4.5). Genes: argG (MOMUL_02080, A0A151B1H7)
  L-citrulline + L-aspartate + ATP = 2-(N(omega)-L-arginino)succinate + AMP + diphosphate + H(+) [RHEA:10932]
Step 3 of 3: argininosuccinate lyase (EC 4.3.2.1). Genes: argH1 (MOMUL_02070, A0A151B0U1)
  2-(N(omega)-L-arginino)succinate = fumarate + L-arginine [RHEA:24020]

Not placed at a step:
Other members. Genes: argR (MOMUL_22010, A0A151AVG4)

Pathway: L-arginine biosynthesis (amino-acid biosynthesis) in Moorella mulderi DSM 14980.
